Organism: Brassica rapa
Source: MapMan bin assignment (PLAZA 5.0)

Genes assigned to this bin (2):
- BraA06t26680Z
- BraA09t36163Z

MapMan bin: Redox homeostasis > glutathione-based redox regulation > glutathione biosynthesis > glutathione synthetase (GS)
Identifier: 10.3.1.2
Parent bin: Redox homeostasis > glutathione-based redox regulation > glutathione biosynthesis
